N-acetylneuraminate degradation in Acholeplasma hippikon

Class: Amino-sugar metabolism. Proteins placed by automatic annotation (unreviewed entries).

Sub-pathway: D-fructose 6-phosphate from N-acetylneuraminate
Step 3 of 5: N-acylglucosamine-6-phosphate 2-epimerase (EC 5.1.3.9). Genes: nanE (NCTC10172_00217, A0A449BIE5)
  an N-acyl-D-glucosamine 6-phosphate = an N-acyl-D-mannosamine 6-phosphate [RHEA:23932]
Step 5 of 5: glucosamine-6-phosphate deaminase (EC 3.5.99.6). Genes: MCYN0222 (NCTC10172_00823, A0A449BK23)
  alpha-D-glucosamine 6-phosphate + H2O = beta-D-fructose 6-phosphate + NH4(+) [RHEA:12172]
